Ubiquinone and other terpenoid-quinone biosynthesis in Vibrio splendidus
Subsystem of Vibrio_splendidus_S43_bc38__testmultiplegenomes_RAST_fbamodel_SEED_model (TheMEMOLab/SalmonMicrobialGenomeAtlas_SMGA), a genome-scale metabolic model of Vibrio splendidus. It holds 18 reactions and 19 genes.
The model file names no subsystems; reactions are grouped by the subsystem or pathway that their identifiers have in BiGG, VMH, KEGG or MetaCyc, so a group may be only a fragment of its pathway.

1. L-Tyrosine:2-oxoglutarate aminotransferase, EC 2.6.1.1, 2.6.1.5, 2.6.1.57
   2-Oxoglutarate + L-Tyrosine <=> L-Glutamate + p-hydroxyphenylpyruvate  (cytosol_0)
   Genes: (Vibrio_splendidus_S43_bc38__testmultiplegenomes.RAST.CDS.3372 or Vibrio_splendidus_S43_bc38__testmultiplegenomes.RAST.CDS.1983) or (Vibrio_splendidus_S43_bc38__testmultiplegenomes.RAST.CDS.1194 or Vibrio_splendidus_S43_bc38__testmultiplegenomes.RAST.CDS.2152)

2. 4 Hydroxyphenylpyruvate oxygen oxidoreductase hydroxylating decarboxylating, EC 1.13.11.27
   O2 + p-hydroxyphenylpyruvate => CO2 + Homogentisate  (cytosol_0)
   Genes: Vibrio_splendidus_S43_bc38__testmultiplegenomes.RAST.CDS.4312

3. chorismate pyruvate-lyase (4-hydroxybenzoate-forming), EC 4.1.3.40
   Chorismate => Pyruvate + 4-Hydroxybenzoate  (cytosol_0)
   Genes: Vibrio_splendidus_S43_bc38__testmultiplegenomes.RAST.CDS.104

4. solanesyl-diphosphate:4-hydroxybenzoate nonaprenyltransferase, EC 2.5.1.39
   4-Hydroxybenzoate + Solanesyl diphosphate => PPi + H+ + Nonaprenyl-4-hydroxybenzoate  (cytosol_0)
   Genes: Vibrio_splendidus_S43_bc38__testmultiplegenomes.RAST.CDS.105

5. all trans octaprenyl diphosphate 4 hydroxybenzoate 3 octaprenyltransferase, EC 2.5.1.-, 2.5.1.39
   4-Hydroxybenzoate + Farnesylfarnesylgeraniol => PPi + H+ + 3-Octaprenyl-4-hydroxybenzoate  (cytosol_0)
   Genes: Vibrio_splendidus_S43_bc38__testmultiplegenomes.RAST.CDS.105

6. 3 octaprenyl 4 hydroxybenzoate carboxy lyase, EC 4.1.1.-
   H+ + 3-Octaprenyl-4-hydroxybenzoate => CO2 + 2-Octaprenylphenol  (cytosol_0)
   Genes: Vibrio_splendidus_S43_bc38__testmultiplegenomes.RAST.CDS.53

7. rxn03394, EC 1.14.13.-
   NADPH + O2 + H+ + 2-Octaprenylphenol => H2O + NADP + 2-Octaprenyl-6-hydroxyphenol  (cytosol_0)
   Genes: Vibrio_splendidus_S43_bc38__testmultiplegenomes.RAST.CDS.445

8. S adenosyl L methionine 3 all trans octaprenylbenzene 1 2 diol 2 O methyltransferase, EC 2.1.1.222
   S-Adenosyl-L-methionine + 2-Octaprenyl-6-hydroxyphenol <=> S-Adenosyl-homocysteine + H+ + 2-Octaprenyl-6-methoxyphenol  (cytosol_0)
   Genes: Vibrio_splendidus_S43_bc38__testmultiplegenomes.RAST.CDS.1234 or Vibrio_splendidus_S43_bc38__testmultiplegenomes.RAST.CDS.1234

9. 3-demethylubiquinone-9 3-o-methyltransferase, EC 2.1.1.64
   S-Adenosyl-L-methionine + 2-Octaprenyl-3-methyl-5-hydroxy-6-methoxy-1,4-benzoquinone <=> S-Adenosyl-homocysteine + H+ + Ubiquinone-8  (cytosol_0)
   Genes: Vibrio_splendidus_S43_bc38__testmultiplegenomes.RAST.CDS.1234 or Vibrio_splendidus_S43_bc38__testmultiplegenomes.RAST.CDS.1234

10. rxn03396, EC 1.14.13.-
   NADPH + O2 + 2-Octaprenyl-6-methoxyphenol => H2O + NADP + H+ + 2-Octaprenyl-6-methoxy-1,4-benzoquinone  (cytosol_0)
   Genes: Vibrio_splendidus_S43_bc38__testmultiplegenomes.RAST.CDS.444

11. rxn03397_c0, EC 2.1.1.201
   S-Adenosyl-L-methionine + 2-Octaprenyl-6-methoxy-1,4-benzoquinone => S-Adenosyl-homocysteine + H+ + 2-Octaprenyl-3-methyl-6-methoxy-1,4-benzoquinone  (cytosol_0)
   Genes: Vibrio_splendidus_S43_bc38__testmultiplegenomes.RAST.CDS.3177

12. 2 Octaprenyl 3 methyl 6 methoxy 1 4 benzoquinone NADPH2 oxygen oxidoreductase, EC 1.14.13.-
   NADPH + O2 + H+ + 2-Octaprenyl-3-methyl-6-methoxy-1,4-benzoquinone => H2O + NADP + 2-Octaprenyl-3-methyl-5-hydroxy-6-methoxy-1,4-benzoquinone  (cytosol_0)
   Genes: Vibrio_splendidus_S43_bc38__testmultiplegenomes.RAST.CDS.2530

13. Chorismate hydroxymutase, EC 5.4.4.2, 5.4.99.6
   Chorismate <=> Isochorismate  (cytosol_0)
   Genes: Vibrio_splendidus_S43_bc38__testmultiplegenomes.RAST.CDS.2360 or Vibrio_splendidus_S43_bc38__testmultiplegenomes.RAST.CDS.2360

14. 2 succinyl 5 enolpyruvyl 6 hydroxy 3 cyclohexene 1 carboxylate synthase, EC 2.2.1.9
   2-Oxoglutarate + H+ + Isochorismate => CO2 + 2-Succinyl-5-enolpyruvyl-6-hydroxy-3-cyclohexene-1-carboxylate  (cytosol_0)
   Genes: Vibrio_splendidus_S43_bc38__testmultiplegenomes.RAST.CDS.2359

15. 2-succinyl-6-hydroxy-2,4-cyclohexadiene-1-carboxylate synthase, EC 4.2.99.20
   2-Succinyl-5-enolpyruvyl-6-hydroxy-3-cyclohexene-1-carboxylate => Pyruvate + SHCHC  (cytosol_0)
   Genes: Vibrio_splendidus_S43_bc38__testmultiplegenomes.RAST.CDS.2358

16. 1R 6R 6 hydroxy 2 succinylcyclohexa 2 4 diene 1 carboxylate hydrolyase 2 succinylbenzoate forming, EC 4.2.1.113
   SHCHC => H2O + Succinylbenzoate  (cytosol_0)
   Genes: Vibrio_splendidus_S43_bc38__testmultiplegenomes.RAST.CDS.2356

17. O-Succinylbenzoate:CoA ligase (AMP-forming), EC 6.2.1.26
   ATP + CoA + Succinylbenzoate => PPi + AMP + H+ + Succinylbenzoyl-CoA  (cytosol_0)
   Genes: Vibrio_splendidus_S43_bc38__testmultiplegenomes.RAST.CDS.2355

18. 4 2 carboxyphenyl 4 oxobutanoyl CoA dehydratase cyclizing, EC 4.1.3.36
   H+ + Succinylbenzoyl-CoA => H2O + 1,4-Dihydroxy-2-naphthoyl-CoA  (cytosol_0)
   Genes: Vibrio_splendidus_S43_bc38__testmultiplegenomes.RAST.CDS.2357

Genes: Vibrio_splendidus_S43_bc38__testmultiplegenomes.RAST.CDS.1234, Vibrio_splendidus_S43_bc38__testmultiplegenomes.RAST.CDS.105, Vibrio_splendidus_S43_bc38__testmultiplegenomes.RAST.CDS.3177, Vibrio_splendidus_S43_bc38__testmultiplegenomes.RAST.CDS.2358, Vibrio_splendidus_S43_bc38__testmultiplegenomes.RAST.CDS.3372, Vibrio_splendidus_S43_bc38__testmultiplegenomes.RAST.CDS.1983, Vibrio_splendidus_S43_bc38__testmultiplegenomes.RAST.CDS.1194, Vibrio_splendidus_S43_bc38__testmultiplegenomes.RAST.CDS.2152, Vibrio_splendidus_S43_bc38__testmultiplegenomes.RAST.CDS.104, Vibrio_splendidus_S43_bc38__testmultiplegenomes.RAST.CDS.2530, Vibrio_splendidus_S43_bc38__testmultiplegenomes.RAST.CDS.4312, Vibrio_splendidus_S43_bc38__testmultiplegenomes.RAST.CDS.53, Vibrio_splendidus_S43_bc38__testmultiplegenomes.RAST.CDS.2359, Vibrio_splendidus_S43_bc38__testmultiplegenomes.RAST.CDS.2357, Vibrio_splendidus_S43_bc38__testmultiplegenomes.RAST.CDS.445, Vibrio_splendidus_S43_bc38__testmultiplegenomes.RAST.CDS.2355, Vibrio_splendidus_S43_bc38__testmultiplegenomes.RAST.CDS.2360, Vibrio_splendidus_S43_bc38__testmultiplegenomes.RAST.CDS.2356, Vibrio_splendidus_S43_bc38__testmultiplegenomes.RAST.CDS.444